# Nitrogen metabolism - Mycobacterium branderi
KEGG pathway mbrd00910
Organism: Mycobacterium branderi (Prokaryotes > Bacteria > Actinomycetota > Mycobacterium)
The steps and any description are KEGG's general ones. This genome's genes are matched to them by orthology.
Class: Metabolism > Energy metabolism

[Dissimilatory nitrate reduction, nitrate => ammonia (module M00530, complete in this genome)]
1. Nitrate => Nitrite. Nitrite + Acceptor + H2O <=> Nitrate + Reduced acceptor (R00798, EC 1.7.99.-). Catalysed by nitrate reductase / nitrite oxidoreductase, alpha subunit: MBRA_01130, narG (MBRA_28480); nitrate reductase / nitrite oxidoreductase, beta subunit: MBRA_01140, narH (MBRA_28490); nitrate reductase gamma subunit: MBRA_55220, MBRA_01160, narI (MBRA_28510). Alternatively: Nitrate + Hydroquinone <=> Nitrite + Quinone + H2O (R09497, EC 1.7.5.1). Catalysed by nitrate reductase / nitrite oxidoreductase, alpha subunit: MBRA_01130, narG; nitrate reductase / nitrite oxidoreductase, beta subunit: MBRA_01140, narH; nitrate reductase gamma subunit: MBRA_55220, MBRA_01160, narI.
2. Nitrite => Ammonia. Ammonia + 3 NAD+ + 2 H2O <=> Nitrite + 3 NADH + 3 H+ (R00787, EC 1.7.1.15). Catalysed by nitrite reductase (NADH) large subunit: nirB (MBRA_12170); nitrite reductase (NADH) small subunit: nirD (MBRA_12160).

[Further reactions]
Nitric oxide => Nitrous oxide. 2 Nitric oxide + 2 Ferrocytochrome c + 2 H+ <=> Nitrous oxide + 2 Ferricytochrome c + H2O (R00294, EC 1.7.2.5). Catalysed by nitric oxide reductase subunit B: MBRA_29090.
Ammonia => L-Glutamine. ATP + L-Glutamate + Ammonia <=> ADP + Orthophosphate + L-Glutamine (R00253, EC 6.3.1.2). Catalysed by glutamine synthetase: glnA2 (MBRA_35880), glnA1 (MBRA_36000), glnA3 (MBRA_38960).
L-Glutamate <=> Ammonia. L-Glutamate + NAD+ + H2O <=> 2-Oxoglutarate + Ammonia + NADH + H+ (R00243, EC 1.4.1.2). Catalysed by glutamate dehydrogenase: gdh (MBRA_33300).
L-Glutamate <=> Ammonia. L-Glutamate + NADP+ + H2O <=> 2-Oxoglutarate + Ammonia + NADPH + H+ (R00248, EC 1.4.1.13). Catalysed by glutamate synthase (NADPH) large chain: gltB (MBRA_16470); glutamate synthase (NADPH) small chain: gltD (MBRA_16480).
L-Glutamine => L-Glutamate. 2 L-Glutamate + NADP+ <=> L-Glutamine + 2-Oxoglutarate + NADPH + H+ (R00114, EC 1.4.1.13). Catalysed by glutamate synthase (NADPH) large chain: gltB; glutamate synthase (NADPH) small chain: gltD.
CO2 => HCO3-. HCO3- + H+ <=> CO2 + H2O (R10092, EC 4.2.1.1). Catalysed by carbonic anhydrase: mtcA1 (MBRA_30680), mtcA2 (MBRA_19720).
HCO3- + Cyanate => Carbamate. Cyanate + H+ + HCO3- <=> CO2 + Carbamate (R03546, EC 4.2.1.104). Catalysed by cyanate lyase: cynS (MBRA_07090).
2-Nitropropane => Nitrite. Ethylnitronate + Oxygen + Reduced FMN <=> Acetaldehyde + Nitrite + FMN + H2O (R00025, EC 1.13.12.16). Catalysed by nitronate monooxygenase: MBRA_44290, MBRA_46040, MBRA_51610, MBRA_17950.

[Other genes on the map]
MBRA_54960: MFS transporter [K02575]
MBRA_12120: MFS transporter [K02575]
narK3 (MBRA_12130): MFS transporter [K02575]
MBRA_28340: MFS transporter [K02575]

[Modules complete in this genome]
Dissimilatory nitrate reduction, nitrate => ammonia (M00530)
